Lipoprotein biosynthesis (diacylglyceryl transfer) in Gordonia polyisoprenivorans VH2

Class: Protein modification. Proteins placed by automatic annotation (unreviewed entries).

Member: phosphatidylglycerol--prolipoprotein diacylglyceryl transferase (EC 2.5.1.145). Genes: lgt (GPOL_c27030, H6MRR8)
  L-cysteinyl-[prolipoprotein] + a 1,2-diacyl-sn-glycero-3-phospho-(1'-sn-glycerol) = an S-1,2-diacyl-sn-glyceryl-L-cysteinyl-[prolipoprotein] + sn-glycerol 1-phosphate + H(+) [RHEA:56712]
